Organism: Nocardiopsis aegyptia. Proteins placed by automatic annotation (unreviewed entries).

Member: coproporphyrinogen III oxidase (coproporphyrin-forming) (EC 1.3.3.15). Genes: HNR10_005461 (A0A7Z0ESM9)
  coproporphyrinogen III + 3 O2 = coproporphyrin III + 3 H2O2 [RHEA:43436]
Member: coproporphyrin ferrochelatase (EC 4.99.1.9). Genes: cpfC (HNR10_005396, A0A7Z0JDI5)
  Fe-coproporphyrin III + 2 H(+) = coproporphyrin III + Fe(2+) [RHEA:49572]

Pathway: protoheme biosynthesis (porphyrin-containing compound metabolism) in Nocardiopsis aegyptia.
